Organism: Pseudoalteromonas phenolica. Proteins placed by automatic annotation (unreviewed entries).

Member: thymidylate synthase (EC 2.1.1.45). Genes: thyA (PP2015_2093, A0A0S2K3F4)
  dUMP + (6R)-5,10-methylene-5,6,7,8-tetrahydrofolate = 7,8-dihydrofolate + dTMP [RHEA:12104]

Pathway: dTTP biosynthesis (pyrimidine metabolism) in Pseudoalteromonas phenolica.
